A KEGG organism pathway
Organism: Zygotorulaspora mrakii (Eukaryotes > Fungi > Ascomycetes > Saccharomycetes)
Genes are placed on KEGG's reference pathway by orthology. The organism may not use every step.
Only part of this genome's gene assignments is listed here.

[Genes]
- HG535_RND18b: 18S ribosomal RNA [K01979]
- HG535_RND18d: 18S ribosomal RNA [K01979]
- HG535_RND18e: 18S ribosomal RNA [K01979]
- HG535_RND25c: 25S ribosomal RNA [K01982]
- HG535_0B01060: uncharacterized protein [K02865]
- HG535_0D06070: uncharacterized protein [K02866]
- HG535_0D03690: uncharacterized protein [K02875]
- HG535_0D04330: uncharacterized protein [K02876]
- HG535_0H03580: uncharacterized protein [K02880]
- HG535_0F02130: uncharacterized protein [K02893]
- HG535_0A08570: uncharacterized protein [K02898]
- HG535_0B04360: uncharacterized protein [K02899]
- HG535_0B01620: uncharacterized protein [K02900]
- HG535_0D05620: uncharacterized protein [K02901]
- HG535_0B05620: uncharacterized protein [K02908]
- HG535_0E04750: uncharacterized protein [K02918]
- HG535_0B05100: uncharacterized protein [K02921]
- HG535_0B05850: uncharacterized protein [K02924]
- HG535_0F05080: uncharacterized protein [K02931]
- HG535_0H03740: uncharacterized protein [K02936]
- HG535_0D02550: uncharacterized protein [K02940]
- HG535_0A08510: uncharacterized protein [K02941]
- HG535_0D01010: uncharacterized protein [K02942]
- HG535_0G01560: uncharacterized protein [K02942]
- HG535_0D04130: uncharacterized protein [K02943]
- HG535_0C01830: uncharacterized protein [K02949]
- HG535_0C05990: uncharacterized protein [K02954]
- HG535_0B05860: uncharacterized protein [K02957]
- HG535_0B03170: uncharacterized protein [K02981]
- HG535_0H02670: uncharacterized protein [K02991]
- HG535_0H01540: uncharacterized protein [K02995]
- HG535_0F02280: uncharacterized protein [K15033; EC 3.1.1.29]
- HG535_0A01690: uncharacterized protein [K17424]

The pathway described above: Ribosome - Zygotorulaspora mrakii
KEGG pathway zmk03010
Class: Genetic Information Processing > Translation
